A KEGG organism pathway
Organism: Clostridium cellulovorans (Prokaryotes > Bacteria > Clostridia > Clostridium)
Projected from a reference pathway through KEGG orthologs, so not all of it need apply to this organism.

[Reactions]
* 1-Acyl-sn-glycerol 3-phosphate => Phosphatidate. Phosphatidate + CoA <=> 1-Acyl-sn-glycerol 3-phosphate + Acyl-CoA (R02241, EC 2.3.1.51). Catalysed by 1-acyl-sn-glycerol-3-phosphate acyltransferase: Clocel_2804, Clocel_1331.
* Glycerol => sn-Glycerol 3-phosphate. ATP + Glycerol <=> ADP + sn-Glycerol 3-phosphate (R00847, EC 2.7.1.30). Catalysed by glycerol kinase: Clocel_2704.
* 1,2-Diacyl-sn-glycerol => Phosphatidate. ATP + 1,2-Diacyl-sn-glycerol <=> ADP + Phosphatidate (R02240, EC 2.7.1.107). Catalysed by diacylglycerol kinase (ATP): Clocel_1448.
* 1,2-Diacyl-sn-glycerol => 3-D-Glucosyl-1,2-diacylglycerol. UDP-glucose + 1,2-Diacyl-sn-glycerol <=> UDP + 3-D-Glucosyl-1,2-diacylglycerol (R02689, EC 2.4.1.315). Catalysed by processive 1,2-diacylglycerol beta-glucosyltransferase: Clocel_3086.
* 3-D-Glucosyl-1,2-diacylglycerol => Diglucosyldiacylglycerol. 3-D-Glucosyl-1,2-diacylglycerol + UDP-glucose <=> Diglucosyldiacylglycerol + UDP (R04377, EC 2.4.1.315). Catalysed by processive 1,2-diacylglycerol beta-glucosyltransferase: Clocel_3086.
* Diglucosyldiacylglycerol => Glycerophosphoglycoglycerolipid. Phosphatidylglycerol + Diglucosyldiacylglycerol <=> 1,2-Diacyl-sn-glycerol + Glycerophosphoglycoglycerolipid (R05081, EC 2.7.8.20). Catalysed by lipoteichoic acid synthase: Clocel_2859, Clocel_1349.
* Digalactosyl-diacylglycerol => 1,2-Diacyl-3-beta-D-galactosyl-sn-glycerol. Digalactosyl-diacylglycerol + H2O <=> 1,2-Diacyl-3-beta-D-galactosyl-sn-glycerol + D-Galactose (R04470, EC 3.2.1.22). Catalysed by alpha-galactosidase: Clocel_2800, Clocel_2511, Clocel_0560, Clocel_3640.
* 1,2-Diacyl-sn-glycerol => 1,2-Diacyl-3-alpha-D-glucosyl-sn-glycerol. UDP-glucose + 1,2-Diacyl-sn-glycerol <=> UDP + 1,2-Diacyl-3-alpha-D-glucosyl-sn-glycerol (R10850, EC 2.4.1.337). Catalysed by 1,2-diacylglycerol 3-alpha-glucosyltransferase: Clocel_0497.
* alpha-Kojibiosyldiacylglycerol => Glycerophosphoglycoglycerolipid. Phosphatidylglycerol + alpha-Kojibiosyldiacylglycerol <=> 1,2-Diacyl-sn-glycerol + Glycerophosphoglycoglycerolipid (R10849, EC 2.7.8.20). Catalysed by lipoteichoic acid synthase: Clocel_2859, Clocel_1349.
* Glycerol <=> Glycerone. Glycerol + NAD+ <=> Glycerone + NADH + H+ (R01034, EC 1.1.1.6). Catalysed by glycerol dehydrogenase: Clocel_1990.
* Glycerone => Glycerone phosphate. ATP + Glycerone <=> ADP + Glycerone phosphate (R01011, EC 2.7.1.29). Catalysed by triose/dihydroxyacetone kinase / FAD-AMP lyase (cyclizing): Clocel_1991.
* D-Glycerate => 2-Phospho-D-glycerate. D-Glycerate + ATP <=> 2-Phospho-D-glycerate + ADP (R08572, EC 2.7.1.165). Catalysed by glycerate 2-kinase: Clocel_4297.
* Acyl-[acyl-carrier protein] => Acyl phosphate. Acyl-[acyl-carrier protein] + Orthophosphate <=> Acyl phosphate + Acyl-carrier protein (R12240, EC 2.3.1.274). Catalysed by phosphate acyltransferase: Clocel_1895.

Name of this pathway: Glycerolipid metabolism - Clostridium cellulovorans
KEGG pathway ccb00561
Class: Metabolism > Lipid metabolism
